L1_c (haecon-GEM): Beta oxidation of unsaturated fatty acids (n-7) (mitochondrial)
Organism: Haemonchus contortus
17 reactions and 11 genes.

- (13Z)-eicosenoyl-CoA + FAD => FADH2 + trans,cis-2,13-eicosadienoyl-CoA in the mitochondria. MAR03240 (EC 1.3.8.7, 1.3.8.8, 1.3.8.9, 1.3.99.-), encoded by V3C99_007870 or V3C99_013637.
- H2O + trans,cis-2,13-eicosadienoyl-CoA => 3(S)-hydroxy-13-cis-eicosenoyl-CoA in the mitochondria. MAR03241 (EC 4.2.1.17), encoded by V3C99_004001 and V3C99_005832 and V3C99_013974.
- 3(S)-hydroxy-13-cis-eicosenoyl-CoA + NAD+ => 3-oxo-13-cis-eicosenoyl-CoA + H+ + NADH in the mitochondria. MAR03242 (EC 1.1.1.35, 1.1.1.211), encoded by V3C99_005832 and V3C99_009075 and V3C99_018939.
- 3-oxo-13-cis-eicosenoyl-CoA + CoA => acetyl-CoA + cis-vaccenoyl-CoA in the mitochondria. MAR03243 (EC 2.3.1.16, 1.1.1.211), encoded by V3C99_000507 and V3C99_002456 and V3C99_005832.
- cis-vaccenoyl-CoA + FAD => FADH2 + trans,cis-octadeca-2,11-dienoyl-CoA in the mitochondria. MAR03244 (EC 1.3.8.7, 1.3.8.8, 1.3.8.9, 1.3.99.-), encoded by V3C99_007870 or V3C99_013637.
- H2O + trans,cis-octadeca-2,11-dienoyl-CoA => (S)-3-hydroxy-11-cis-octadecenoyl-CoA in the mitochondria. MAR03245 (EC 4.2.1.17), encoded by V3C99_004001 and V3C99_005832 and V3C99_013974.
- (S)-3-hydroxy-11-cis-octadecenoyl-CoA + NAD+ => 3-oxo-11-cis-octadecenoyl-CoA + H+ + NADH in the mitochondria. MAR03246 (EC 1.1.1.35, 1.1.1.211), encoded by V3C99_005832 and V3C99_009075 and V3C99_018939.
- 3-oxo-11-cis-octadecenoyl-CoA + CoA => acetyl-CoA + palmitoleoyl-CoA in the mitochondria. MAR03247 (EC 2.3.1.16, 1.1.1.211), encoded by V3C99_000507 and V3C99_002456 and V3C99_005832.
- FAD + palmitoleoyl-CoA => FADH2 + trans,cis-hexadeca-2,9-dienoyl-CoA in the mitochondria. MAR03250 (EC 1.3.8.7, 1.3.8.8, 1.3.8.9, 1.3.99.-), encoded by V3C99_007870 or V3C99_013637.
- H2O + trans,cis-hexadeca-2,9-dienoyl-CoA => (S)-3-hydroxypalmitoleoyl-CoA in the mitochondria. MAR03252 (EC 4.2.1.17), encoded by V3C99_004001 and V3C99_005832 and V3C99_013974.
- (S)-3-hydroxypalmitoleoyl-CoA + NAD+ => 3-oxopalmitoleoyl-CoA + H+ + NADH in the mitochondria. MAR03254 (EC 1.1.1.35, 1.1.1.211), encoded by V3C99_005832 and V3C99_009075 and V3C99_018939.
- 3-oxopalmitoleoyl-CoA + CoA => (7Z)-tetradecenoyl-CoA + acetyl-CoA in the mitochondria. MAR03256 (EC 2.3.1.16, 1.1.1.211), encoded by V3C99_000507 and V3C99_002456 and V3C99_005832.
- (7Z)-tetradecenoyl-CoA + FAD => FADH2 + trans,cis-myristo-2,7-dienoyl-CoA in the mitochondria. MAR03258 (EC 1.3.8.7, 1.3.8.8, 1.3.8.9, 1.3.99.-), encoded by V3C99_007870 or V3C99_013637.
- H2O + trans,cis-myristo-2,7-dienoyl-CoA => cis-(3S)-hydroxytetradec-7-enoyl-CoA in the mitochondria. MAR03260 (EC 4.2.1.17), encoded by V3C99_004001 and V3C99_005832 and V3C99_013974.
- cis-(3S)-hydroxytetradec-7-enoyl-CoA + NAD+ => 3-oxomyrist-7-enoyl-CoA + H+ + NADH in the mitochondria. MAR03262 (EC 1.1.1.35, 1.1.1.211), encoded by V3C99_005832 and V3C99_009075 and V3C99_018939.
- 3-oxomyrist-7-enoyl-CoA + CoA => (5Z)-dodecenoyl-CoA + acetyl-CoA in the mitochondria. MAR03264 (EC 2.3.1.16, 1.1.1.211), encoded by V3C99_000507 and V3C99_002456 and V3C99_005832.
- (2E)-dodecenoyl-CoA <=> (5Z)-dodecenoyl-CoA in the mitochondria. 3-cis-Dodecenoyl-CoA delta3-cis-delta2-trans-isomerase (EC 5.3.3.8, 5.3.3.-), encoded by V3C99_011883 or V3C99_013502.